Fatty acid biosynthesis in Sinorhizobium medicae WSM419

Class: Lipid metabolism. Proteins placed by automatic annotation (unreviewed entries).

Member: enoyl-[acyl-carrier-protein] reductase (NADH) (EC 1.3.1.9). Genes: Smed_0512 (A6U6T8), Smed_3448 (A6UF36)
  a 2,3-saturated acyl-[ACP] + NAD(+) = a (2E)-enoyl-[ACP] + NADH + H(+) [RHEA:10240]
Member: 3-oxoacyl-[acyl-carrier-protein] reductase (EC 1.1.1.100). Genes: Smed_0745 (A6U7H1), Smed_6193 (A6UMC8)
  a (3R)-hydroxyacyl-[ACP] + NADP(+) = a 3-oxoacyl-[ACP] + NADPH + H(+) [RHEA:17397]
Member: beta-ketoacyl-[acyl-carrier-protein] synthase I (EC 2.3.1.41); beta-ketoacyl-[acyl-carrier-protein] synthase II (EC 2.3.1.179). Genes: Smed_0747 (A6U7H3)
  a fatty acyl-[ACP] + malonyl-[ACP] + H(+) = a 3-oxoacyl-[ACP] + holo-[ACP] + CO2 [RHEA:22836]
  (9Z)-hexadecenoyl-[ACP] + malonyl-[ACP] + H(+) = 3-oxo-(11Z)-octadecenoyl-[ACP] + holo-[ACP] + CO2 [RHEA:55040]
Other members. Genes: acpP (Smed_0746, A6U7H2), Smed_0953 (A6U827), acpP (Smed_1903, A6UAQ7), acpP (Smed_4850, A6UJ05), acpP (Smed_6081, A6UM46)
